A KEGG organism pathway
Organism: Fictibacillus arsenicus (Prokaryotes > Bacteria > Bacilli > Fictibacillus)
Genes are placed on KEGG's reference pathway by orthology. The organism may not use every step.

Interactions and regulation (reference wiring, genes placed by orthology):
  ABE41_002610 [MMAB]/ABE41_016170 [MMAB] activates Cob(II)alamin by binding.
  Cobamide coenzyme binds ABE41_019415 [MMAA].

Genes:
  ABE41_002610: ATP:cob(I)alamin adenosyltransferase [K00798; EC 2.5.1.17]
  ABE41_016170: ATP:cob(I)alamin adenosyltransferase [K00798; EC 2.5.1.17]
  ABE41_019415: GTPase [K07588; EC 3.6.5.-]
  ABE41_011350: methionine synthase [K00548; EC 2.1.1.13]

This pathway is Cobalamin transport and metabolism - Fictibacillus arsenicus.
KEGG pathway far04980
Class: Organismal Systems > Digestive system
